Siroheme biosynthesis in Klebsiella pneumoniae subsp. pneumoniae HS11286

Class: Porphyrin-containing compound metabolism. Proteins placed by automatic annotation (unreviewed entries).

Sub-pathway: precorrin-2 from uroporphyrinogen III
Step 1 of 1: uroporphyrinogen-III C-methyltransferase (EC 2.1.1.107); precorrin-2 dehydrogenase (EC 1.3.1.76); sirohydrochlorin ferrochelatase (EC 4.99.1.4). Genes: cysG (KPHS_49060, A0A0H3H3Z9)
  uroporphyrinogen III + 2 S-adenosyl-L-methionine = precorrin-2 + 2 S-adenosyl-L-homocysteine + H(+) [RHEA:32459]
  precorrin-2 + NAD(+) = sirohydrochlorin + NADH + 2 H(+) [RHEA:15613]
  siroheme + 2 H(+) = sirohydrochlorin + Fe(2+) [RHEA:24360]
Step 1 of 1: uroporphyrinogen-III C-methyltransferase (EC 2.1.1.107); sirohydrochlorin ferrochelatase (EC 4.99.1.4); precorrin-2 dehydrogenase (EC 1.3.1.76). Genes: cysG (KPHS_41900, A0A0H3GUG1)
  uroporphyrinogen III + 2 S-adenosyl-L-methionine = precorrin-2 + 2 S-adenosyl-L-homocysteine + H(+) [RHEA:32459]
  siroheme + 2 H(+) = sirohydrochlorin + Fe(2+) [RHEA:24360]
  precorrin-2 + NAD(+) = sirohydrochlorin + NADH + 2 H(+) [RHEA:15613]
